# External stimuli response > salinity > SOS (Salt Overly Sensitive) signalling pathway > SOS3-SOS2 signalling

Organism: Brassica rapa
Source: MapMan bin assignment (PLAZA 5.0)

External stimuli response > salinity > SOS (Salt Overly Sensitive) signalling pathway > SOS3-SOS2 signalling > calcium-dependent SOS2 activator (SOS3) (3):
- BraA06t26427Z
- BraA09t36299Z
- BraA02t09020Z

External stimuli response > salinity > SOS (Salt Overly Sensitive) signalling pathway > SOS3-SOS2 signalling > protein kinase (SOS2) (1):
- BraA04t16954Z

External stimuli response > salinity > SOS (Salt Overly Sensitive) signalling pathway > SOS3-SOS2 signalling > calcium-dependent regulatory protein (SCaBP8/CBL10) (3):
- BraA08t33732Z
- BraA01t00502Z
- BraA03t15212Z

Identifier: 26.6.1.1
Parent bin: External stimuli response > salinity > SOS (Salt Overly Sensitive) signalling pathway
Child terms with annotated genes: External stimuli response > salinity > SOS (Salt Overly Sensitive) signalling pathway > SOS3-SOS2 signalling > calcium-dependent SOS2 activator (SOS3) (3); External stimuli response > salinity > SOS (Salt Overly Sensitive) signalling pathway > SOS3-SOS2 signalling > protein kinase (SOS2) (1); External stimuli response > salinity > SOS (Salt Overly Sensitive) signalling pathway > SOS3-SOS2 signalling > calcium-dependent regulatory protein (SCaBP8/CBL10) (3)
